Organism: Algoriphagus machipongonensis. Proteins placed by automatic annotation (unreviewed entries).

Sub-pathway: N(2)-acetyl-L-ornithine from L-glutamate
Step 1 of 4: amino-acid N-acetyltransferase (EC 2.3.1.1); glutamate N-acetyltransferase (EC 2.3.1.35). Genes: argJ (ALPR1_03695, A3HVZ2)
  L-glutamate + acetyl-CoA = N-acetyl-L-glutamate + CoA + H(+) [RHEA:24292]
  N(2)-acetyl-L-ornithine + L-glutamate = N-acetyl-L-glutamate + L-ornithine [RHEA:15349]
Step 2 of 4: acetylglutamate kinase (EC 2.7.2.8). Genes: argB (ALPR1_11840, A3HST9), argB (ALPR1_03680, A3HVY9)
  N-acetyl-L-glutamate + ATP = N-acetyl-L-glutamyl 5-phosphate + ADP [RHEA:14629]
Step 3 of 4: N-acetyl-gamma-glutamyl-phosphate reductase (EC 1.2.1.38). Genes: argC (ALPR1_11855, A3HSU2), argC (ALPR1_03690, A3HVZ1)
  N-acetyl-L-glutamate 5-semialdehyde + phosphate + NADP(+) = N-acetyl-L-glutamyl 5-phosphate + NADPH + H(+) [RHEA:21588]
Step 4 of 4: acetylornithine transaminase (EC 2.6.1.11). Genes: argD (ALPR1_03685, A3HVZ0)
  N(2)-acetyl-L-ornithine + 2-oxoglutarate = N-acetyl-L-glutamate 5-semialdehyde + L-glutamate [RHEA:18049]

Sub-pathway: carbamoyl phosphate from bicarbonate
Step 1 of 1: carbamoyl-phosphate synthase (glutamine-hydrolyzing) (EC 6.3.5.5). Genes: carA (ALPR1_19478, A3HXC7)
  hydrogencarbonate + L-glutamine + 2 ATP + H2O = carbamoyl phosphate + L-glutamate + 2 ADP + phosphate + 2 H(+) [RHEA:18633]
  L-glutamine + H2O = L-glutamate + NH4(+) [RHEA:15889]

Sub-pathway: L-arginine from L-ornithine and carbamoyl phosphate
Step 3 of 3: argininosuccinate lyase (EC 4.3.2.1). Genes: argH (ALPR1_11830, A3HST7)
  2-(N(omega)-L-arginino)succinate = fumarate + L-arginine [RHEA:24020]

Not placed at a step:
Member: N-succinylornithine carbamoyltransferase (EC 2.1.3.11). Genes: argF' (ALPR1_11845, A3HSU0)
  N(2)-succinyl-L-ornithine + carbamoyl phosphate = N(2)-succinyl-L-citrulline + phosphate + H(+) [RHEA:25884]
Other members. Genes: ALPR1_11860 (A3HSU3)

Pathway: L-arginine biosynthesis (amino-acid biosynthesis) in Algoriphagus machipongonensis.
